A KEGG organism pathway
Organism: Fructobacillus americanaquae (Prokaryotes > Bacteria > Bacilli > Fructobacillus)
The steps and any description are KEGG's general ones. This genome's genes are matched to them by orthology.

Reaction sequence 1 (genes listed for only part of it)
Step 1: Malonyl-[acyl-carrier protein] => Malonyl-[acp] methyl ester. Reaction R09543. No gene is listed for this step.
Step 2: Malonyl-[acp] methyl ester => 3-Ketoglutaryl-[acp] methyl ester. Malonyl-[acp] methyl ester + Malonyl-[acyl-carrier protein] <=> 3-Ketoglutaryl-[acp] methyl ester + CO2 + Acyl-carrier protein (R10115, EC 2.3.1.179). Catalysed by 3-oxoacyl-[acyl-carrier-protein] synthase II: fabF (M3M36_04650).
Step 3: 3-Ketoglutaryl-[acp] methyl ester => 3-Hydroxyglutaryl-[acp] methyl ester. 3-Ketoglutaryl-[acp] methyl ester + NADPH + H+ <=> 3-Hydroxyglutaryl-[acp] methyl ester + NADP+ (R10116, EC 1.1.1.100). Catalysed by 3-oxoacyl-[acyl-carrier protein] reductase: M3M36_01465, M3M36_04645, M3M36_05455.
Step 4: 3-Hydroxyglutaryl-[acp] methyl ester => Enoylglutaryl-[acp] methyl ester. 3-Hydroxyglutaryl-[acp] methyl ester <=> Enoylglutaryl-[acp] methyl ester + H2O (R10117, EC 4.2.1.59). Catalysed by 3-hydroxyacyl-[acyl-carrier-protein] dehydratase: fabZ (M3M36_04615), fabZ (M3M36_04660).
Step 5: Enoylglutaryl-[acp] methyl ester => Glutaryl-[acp] methyl ester. Reaction R10118. No gene is listed for this step.
Step 6: Glutaryl-[acp] methyl ester => 3-Ketopimeloyl-[acp] methyl ester. Glutaryl-[acp] methyl ester + Malonyl-[acyl-carrier protein] <=> 3-Ketopimeloyl-[acp] methyl ester + CO2 + Acyl-carrier protein (R10119, EC 2.3.1.179). Catalysed by 3-oxoacyl-[acyl-carrier-protein] synthase II: fabF.
Step 7: 3-Ketopimeloyl-[acp] methyl ester => 3-Hydroxypimeloyl-[acp] methyl ester. 3-Ketopimeloyl-[acp] methyl ester + NADPH + H+ <=> 3-Hydroxypimeloyl-[acp] methyl ester + NADP+ (R10120, EC 1.1.1.100). Catalysed by 3-oxoacyl-[acyl-carrier protein] reductase: M3M36_01465, M3M36_04645, M3M36_05455.
Step 8: 3-Hydroxypimeloyl-[acp] methyl ester => Enoylpimeloyl-[acp] methyl ester. 3-Hydroxypimeloyl-[acp] methyl ester <=> Enoylpimeloyl-[acp] methyl ester + H2O (R10121, EC 4.2.1.59). Catalysed by 3-hydroxyacyl-[acyl-carrier-protein] dehydratase: fabZ.
Step 9: Enoylpimeloyl-[acp] methyl ester => Pimeloyl-[acyl-carrier protein] methyl ester. Reaction R10122. No gene is listed for this step.
Step 10: Pimeloyl-[acyl-carrier protein] methyl ester => Pimeloyl-[acyl-carrier protein]. Reaction R09725. No gene is listed for this step.

Further reactions
* Biotin => Biotinyl-5'-AMP. ATP + Biotin <=> Diphosphate + Biotinyl-5'-AMP (R01074, EC 6.3.4.15). Catalysed by BirA family transcriptional regulator, biotin operon repressor / biotin---[acetyl-CoA-carboxylase] ligase: M3M36_00125.
* Biotinyl-5'-AMP => Holo-[carboxylase]. Biotinyl-5'-AMP + Apo-[carboxylase] <=> AMP + Holo-[carboxylase] (R05145, EC 6.3.4.15). Catalysed by BirA family transcriptional regulator, biotin operon repressor / biotin---[acetyl-CoA-carboxylase] ligase: M3M36_00125.

This pathway is Biotin metabolism - Fructobacillus americanaquae.
KEGG pathway fru00780
Class: Metabolism > Metabolism of cofactors and vitamins
